Organism: Salinispira pacifica. Proteins placed by automatic annotation (unreviewed entries).

Sub-pathway: D-alanine from L-alanine
Step 1 of 1: alanine racemase (EC 5.1.1.1). Genes: L21SP2_0243 (V5WDJ7)
  L-alanine = D-alanine [RHEA:20249]

Pathway: D-alanine biosynthesis (amino-acid biosynthesis) in Salinispira pacifica.
